Sulfur metabolism - Erythrobacter sp. THAF29
KEGG pathway erf00920
Organism: Erythrobacter sp. THAF29 (Prokaryotes > Bacteria > Alphaproteobacteria > Erythrobacter)
Genes are placed on KEGG's reference pathway by orthology. The organism may not use every step.
Class: Metabolism > Energy metabolism

Sulfur is an essential element for life and the metabolism of organic sulfur compounds plays an important role in the global sulfur cycle. Sulfur occurs in various oxidation states ranging from +6 in sulfate to -2 in sulfide (H2S). Sulfate reduction can occur in both an energy consuming assimilatory pathway and an energy producing dissimilatory pathway. The assimilatory pathway, which is found in a wide range of organisms, produces reduced sulfur compounds for the biosynthesis of S-containing amino acids and does not lead to direct excretion of sulfide. In the dissimilatory pathway, which is restricted to obligatory anaerobic bacterial and archaeal lineages, sulfate (or sulfur) is the terminal electron acceptor of the respiratory chain producing large quantities of inorganic sulfide. Both pathways start from the activation of sulfate by reaction with ATP to form adenylyl sulfate (APS). In the assimilatory pathway APS is converted to 3'-phosphoadenylyl sulfate (PAPS) and then reduced to sulfite, and sulfite is further reduced to sulfide by the assimilatory sulfite reductase. In the dissimilatory pathway APS is directly reduced to sulfite, and sulfite is further reduced to sulfide by the dissimilatory sulfite reductase. The capacity for oxidation of sulfur is quite widespread among bacteria and archaea, comprising phototrophs and chemolithoautotrophs. The SOX (sulfur-oxidation) system is a well-known sulfur oxidation pathway and is found in both photosynthetic and non-photosynthetic sulfur-oxidizing bacteria. Green sulfur bacteria and purple sulfur bacteria carry out anoxygenic photosynthesis with reduced sulfur compounds such as sulfide and elemental sulfur, as well as thiosulfate (in some species with the SOX system), as the electron donor for photoautotrophic growth. In some chemolithoautotrophic sulfur oxidizers (such as Thiobacillus denitrificans), it has been suggested that dissimilatory sulfur reduction enzymes operate in the reverse direction, forming a sulfur oxidation pathway from sulfite to APS and then to sulfate.

Cysteine biosynthesis, serine => cysteine (module M00021, complete in this genome):
1. L-Serine => O-Acetyl-L-serine. L-Serine + Acetyl-CoA <=> O-Acetyl-L-serine + CoA (R00586, EC 2.3.1.30). Catalysed by serine O-acetyltransferase: cysE (FIU90_12690).
2. O-Acetyl-L-serine + Hydrogen sulfide => L-Cysteine. O-Acetyl-L-serine + Hydrogen sulfide <=> L-Cysteine + Acetate (R00897, EC 2.5.1.47). Catalysed by cysteine synthase: cysK1 (FIU90_05845), cysK2 (FIU90_09960).

Assimilatory sulfate reduction, sulfate => H2S (module M00176, partly present):
1. Sulfate <=> Adenylyl sulfate. ATP + Sulfate <=> Diphosphate + Adenylyl sulfate (R00529, EC 2.7.7.4). Catalysed by bifunctional enzyme CysN/CysC: cysNC (FIU90_01485); sulfate adenylyltransferase subunit 2: cysD (FIU90_01480).
2. Adenylyl sulfate => 3'-Phosphoadenylyl sulfate. ATP + Adenylyl sulfate <=> ADP + 3'-Phosphoadenylyl sulfate (R00509, EC 2.7.1.25). Catalysed by bifunctional enzyme CysN/CysC: cysNC.
3. 3'-Phosphoadenylyl sulfate => Sulfite. Thioredoxin + 3'-Phosphoadenylyl sulfate <=> Thioredoxin disulfide + Sulfite + Adenosine 3',5'-bisphosphate (R02021, EC 1.8.4.8). Catalysed by phosphoadenosine phosphosulfate reductase: cysH (FIU90_05985).
4. Sulfite <=> Hydrogen sulfide. Hydrogen sulfide + 3 NADP+ + 3 H2O <=> Sulfite + 3 NADPH + 3 H+ (R00858, EC 1.8.1.2). Catalysed by sulfite reductase (NADPH) hemoprotein beta-component: sir (FIU90_05995).

Further reactions:
3-(Methylthio)propanoyl-CoA => 3-(Methylthio)acryloyl-CoA. 3-(Methylthio)propanoyl-CoA + Acceptor <=> 3-(Methylthio)acryloyl-CoA + Reduced acceptor (R11130, EC 1.3.99.41). Catalysed by 3-(methylsulfanyl)propanoyl-CoA dehydrogenase: mmgC1 (FIU90_02260), mmgC6 (FIU90_09950).
3'-Phosphoadenylyl sulfate => Adenylyl sulfate. 3'-Phosphoadenylyl sulfate + H2O <=> Adenylyl sulfate + Orthophosphate (R00508, EC 3.1.3.7). Catalysed by 3'(2'), 5'-bisphosphate nucleotidase: cysQ (FIU90_01490).
O-Succinyl-L-homoserine + Hydrogen sulfide => Succinate + L-Homocysteine. O-Succinyl-L-homoserine + Hydrogen sulfide <=> L-Homocysteine + Succinate (R01288, EC 2.5.1.-). Catalysed by O-succinylhomoserine sulfhydrylase: metZ (FIU90_12145).
Thiosulfate => Sulfite. Thiosulfate + Cyanide ion <=> Sulfite + Thiocyanate (R01931, EC 2.8.1.1). Catalysed by thiosulfate/3-mercaptopyruvate sulfurtransferase: sseA (FIU90_06020).
L-Homoserine => O-Succinyl-L-homoserine. Succinyl-CoA + L-Homoserine <=> CoA + O-Succinyl-L-homoserine (R01777, EC 2.3.1.46). Catalysed by homoserine O-acetyltransferase/O-succinyltransferase: metX (FIU90_04170).

Modules complete in this genome:
Cysteine biosynthesis, serine => cysteine (M00021)
